Galactose metabolism in Poseidonocella pacifica

Class: Carbohydrate metabolism. Proteins placed by automatic annotation (unreviewed entries).

Member: UDP-glucose 4-epimerase (EC 5.1.3.2). Genes: SAMN05421688_3019 (A0A1I0YG64)
  UDP-alpha-D-glucose = UDP-alpha-D-galactose [RHEA:22168]
